5-phospho-alpha-D-ribose 1-diphosphate biosynthesis in Bifidobacterium scaligerum

Class: Metabolic intermediate biosynthesis. Proteins placed by automatic annotation (unreviewed entries).

Sub-pathway: 5-phospho-alpha-D-ribose 1-diphosphate from D-ribose 5-phosphate (route I)
Step 1 of 1: ribose-phosphate diphosphokinase (EC 2.7.6.1). Genes: prs (CUU80_03340, A0A2M9HQL9)
  D-ribose 5-phosphate + ATP = 5-phospho-alpha-D-ribose 1-diphosphate + AMP + H(+) [RHEA:15609]
